Organism: Sungouiella intermedia. Proteins placed by automatic annotation (unreviewed entries).

Member: 3-dehydrosphinganine reductase (EC 1.1.1.102). Genes: SAMEA4029010_CIC11G00000000743 (A0A1L0BLT8)
  sphinganine + NADP(+) = 3-oxosphinganine + NADPH + H(+) [RHEA:22640]
Member: sphingolipid 8-(E)-desaturase (EC 1.14.19.18). Genes: SAMEA4029010_CIC11G00000002065 (A0A1L0C1X3)
  an N-acylsphing-4-enine + 2 Fe(II)-[cytochrome b5] + O2 + 2 H(+) = a (4E,8E)-4-sphinga-4,8-dienine ceramide + 2 Fe(III)-[cytochrome b5] + 2 H2O [RHEA:46280]
Member: sphingolipid 4-desaturase (EC 1.14.19.17). Genes: SAMEA4029010_CIC11G00000001485 (A0A1L0BUN7)
  an N-acylsphinganine + 2 Fe(II)-[cytochrome b5] + O2 + 2 H(+) = an N-acylsphing-4-enine + 2 Fe(III)-[cytochrome b5] + 2 H2O [RHEA:46544]
Other members. Genes: SAMEA4029010_CIC11G00000005020 (A0A1L0DCU2)

Pathway: sphingolipid metabolism (lipid metabolism) in Sungouiella intermedia.
